A KEGG organism pathway
Organism: Xanthomonas hyacinthi (Prokaryotes > Bacteria > other Gammaproteobacteria > Xanthomonas)
Derived from the reference map by orthology, which does not show that the pathway is active here.
Only part of this genome's gene assignments is listed here.

[Reactions]
  Daidzin => Daidzein. Daidzin + H2O <=> Daidzein + beta-D-Glucose (R13051, EC 3.2.1.21). Catalysed by beta-glucosidase: FZ025_00425, FZ025_15485.
  Genistin => Genistein. Genistin + H2O <=> Genistein + beta-D-Glucose (R13052, EC 3.2.1.21). Catalysed by beta-glucosidase: FZ025_00425, FZ025_15485.
  Isoquercitrin => Quercetin. Isoquercitrin + H2O <=> Quercetin + beta-D-Glucose (R13065, EC 3.2.1.21). Catalysed by beta-glucosidase: FZ025_00425, FZ025_15485.
  Naringenin 7-O-beta-D-glucoside => Naringenin. Naringenin 7-O-beta-D-glucoside + H2O <=> Naringenin + beta-D-Glucose (R13081, EC 3.2.1.21). Catalysed by beta-glucosidase: FZ025_00425, FZ025_15485.

The pathway described above: Degradation of flavonoids - Xanthomonas hyacinthi
KEGG pathway xhy00946
Class: Metabolism > Biosynthesis of other secondary metabolites
